Organism: Rubidibacter lacunae KORDI 51-2. Proteins placed by automatic annotation (unreviewed entries).

Sub-pathway: S-adenosyl-L-methionine from L-methionine
Step 1 of 1: methionine adenosyltransferase (EC 2.5.1.6). Genes: metK (KR51_00003040, U5DER5)
  L-methionine + ATP + H2O = S-adenosyl-L-methionine + phosphate + diphosphate [RHEA:21080]

Pathway: S-adenosyl-L-methionine biosynthesis (amino-acid biosynthesis) in Rubidibacter lacunae KORDI 51-2.
